Organism: Zymomonas mobilis subsp. mobilis ZM4 = ATCC 31821. Proteins placed by automatic annotation (unreviewed entries).

Sub-pathway: CoA from (R)-pantothenate
Step 3 of 5: phosphopantothenoylcysteine decarboxylase (EC 4.1.1.36); phosphopantothenate--cysteine ligase (CTP) (EC 6.3.2.5). Genes: coaBC (ZMO1190, Q5NN96)
  N-[(R)-4-phosphopantothenoyl]-L-cysteine + H(+) = (R)-4'-phosphopantetheine + CO2 [RHEA:16793]
  (R)-4'-phosphopantothenate + L-cysteine + CTP = N-[(R)-4-phosphopantothenoyl]-L-cysteine + CMP + diphosphate + H(+) [RHEA:19397]

Pathway: coenzyme A biosynthesis (cofactor biosynthesis) in Zymomonas mobilis subsp. mobilis ZM4 = ATCC 31821.
